Molybdopterin biosynthesis in Desulfuromonas soudanensis WTL

Genome GCF_001278055.1 (Thermodesulfobacteriota); 11 of 12 orthologous groups present.

- ModA, ABC-type molybdate transport system, periplasmic component (COG0725): DSOUD_RS12325 (WP_053551296.1, 248 aa)
- ModB, ABC-type molybdate transport system, permease component (COG4149): DSOUD_RS12320 (WP_053551295.1, 228 aa)
- ModC, ABC-type molybdate transport system, ATPase component (COG4148): DSOUD_RS12315 (WP_053551294.1, 350 aa)
- MoaA, GTP 3',8-cyclase MoaA (COG2896; EC 4.1.99.22): DSOUD_RS16445 (WP_053552026.1, 326 aa)
  GTP + AH2 + S-adenosyl-L-methionine = (8S)-3',8-cyclo-7,8-dihydroguanosine 5'-triphosphate + 5'-deoxyadenosine + L-methionine + A + H(+)
- MoaC, Molybdenum cofactor biosynthesis enzyme MoaC (COG0315; EC 4.6.1.17): DSOUD_RS16410 (WP_053552021.1, 160 aa)
  (8S)-3',8-cyclo-7,8-dihydroguanosine 5'-triphosphate = cyclic pyranopterin phosphate + diphosphate
- MoaD, Molybdopterin synthase sulfur carrier subunit MoaD (COG1977; EC 2.8.1.12): DSOUD_RS05290 (WP_053550020.1, 74 aa)
  2 [molybdopterin-synthase sulfur-carrier protein]-C-terminal-Gly-aminoethanethioate + cyclic pyranopterin phosphate + H2O = molybdopterin + 2 [molybdopterin-synthase sulfur-carrier protein]-C-terminal Gly-Gly + 2 H(+)
- MobA, Molybdopterin-guanine dinucleotide biosynthesis protein A (COG0746; EC 2.7.7.77): DSOUD_RS02670 (WP_053549550.1, 469 aa), DSOUD_RS02940 (WP_053549599.1, 205 aa), DSOUD_RS05340 (WP_053550030.1, 466 aa)
  Mo-molybdopterin + GTP + H(+) = Mo-molybdopterin guanine dinucleotide + diphosphate
- MobB, Molybdopterin-guanine dinucleotide biosynthesis adapter protein (COG1763): DSOUD_RS02935 (WP_053549598.1, 169 aa), DSOUD_RS19050 (WP_279330683.1, 336 aa)
- ThiF, Molybdopterin biosynthesis adenylyltransferase (COG0476; EC 2.7.7.80): DSOUD_RS05295 (WP_053550021.1, 269 aa), DSOUD_RS14690 (WP_232426454.1, 280 aa)
  [molybdopterin-synthase sulfur-carrier protein]-C-terminal Gly-Gly + ATP + H(+) = [molybdopterin-synthase sulfur-carrier protein]-C-terminal Gly-Gly-AMP + diphosphate
- MoeA, Molybdopterin Mo-transferase (COG0303; EC 2.10.1.1): DSOUD_RS02925 (WP_053549596.1, 405 aa), DSOUD_RS05255 (WP_279330693.1, 406 aa)
  adenylyl-molybdopterin + molybdate = Mo-molybdopterin + AMP + H(+)
- MoaB, Molybdopterin adenylyltransferase MoaB/MogA (COG0521; EC 2.7.7.75): DSOUD_RS11650 (WP_053551174.1, 166 aa)
  molybdopterin + ATP + H(+) = adenylyl-molybdopterin + diphosphate
Not found in this genome: MoaE (COG0314)
